A KEGG organism pathway
Organism: Streptomyces nigrescens (Prokaryotes > Bacteria > Actinomycetota > Streptomyces)
Derived from the reference map by orthology, which does not show that the pathway is active here.

Genes:
- HEK616_29880: glycosyltransferase WbuB [K03208]
- HEK616_29900: colanic acid biosynthesis acetyltransferase WcaF [K03818; EC 2.3.1.-]
- HEK616_57230: undecaprenyl-phosphate alpha-N-acetylglucosaminyl 1-phosphate transferase [K02851; EC 2.7.8.33, 2.7.8.35]

The pathway described above: Exopolysaccharide biosynthesis - Streptomyces nigrescens
KEGG pathway snig00543
Class: Metabolism > Glycan biosynthesis and metabolism
